Reactions with no subsystem in Alkalibaculum bacchi DSM 22112 Ga0244545 101
Subsystem of AGORA2 Alkalibaculum bacchi DSM 22112 Ga0244545 101, a genome-scale metabolic model of Alkalibaculum bacchi DSM 22112 Ga0244545 101, version 2.01. It holds 7 reactions and 7 genes.

- ADP [cytosol] + 4 proton [extracellular space] + hydrogenphosphate [cytosol] → ATP [cytosol] + Water [cytosol] + 3 proton [cytosol]. ATP synthase (four protons for one ATP) (EC 3.6.3.14), encoded by DES36_RS05965 and DES36_RS05955 and DES36_RS05960 and unknown genes and DES36_RS05945 and DES36_RS05950 and unknown genes.
- Reduced ferredoxin + Nicotinamide adenine dinucleotide phosphate → Oxidized ferredoxin + proton + Nicotinamide adenine dinucleotide phosphate - reduced in the cytosol. frdo (EC 1.18.1.2), no gene assigned.
- proton + Menaquinone 8 + Nicotinamide adenine dinucleotide - reduced → Menaquinol 8 + Nicotinamide adenine dinucleotide in the cytosol. NADH dehydrogenase (menaquinone-8 & 0 protons) (EC 1.6.5.3), encoded by DES36_RS02015.
- proton + Nicotinamide adenine dinucleotide - reduced + Ubiquinone-8 → Nicotinamide adenine dinucleotide + Ubiquinol-8 in the cytosol. NADH dehydrogenase (ubiquinone-8 ) (EC 1.6.5.3), encoded by DES36_RS02015.
- 4.5 proton [cytosol] + Nicotinamide adenine dinucleotide - reduced [cytosol] + Ubiquinone-8 [cytosol] → 3.5 proton [extracellular space] + Nicotinamide adenine dinucleotide [cytosol] + Ubiquinol-8 [cytosol]. NADH dehydrogenase (ubiquinone-8 & 3.5 protons) (EC 1.6.5.3), encoded by unknown genes and DES36_RS01420 and unknown genes.
- 2-Demethylmenaquinone 8 + proton + Nicotinamide adenine dinucleotide - reduced → 2-Demethylmenaquinol 8 + Nicotinamide adenine dinucleotide in the cytosol. NADH dehydrogenase (demethylmenaquinone-8 & 0 protons) (EC 1.6.5.3), encoded by DES36_RS02015.
- 0.0079397 10-Formyltetrahydrofolate + 0.0079397 2-Demethylmenaquinone 8 + 0.0079397 5-Methyltetrahydrofolate + 0.0079397 acyl carrier protein + 0.0018061 Peptidoglycan polymer (n subunits) + 0.0079397 Adenosylcobalamin + 0.0018061 Anteisoheptadecanoyllipoteichoic acid (n=24), linked, unsubstituted + 0.0018061 Anteisoheptadecanoyllipoteichoic acid (n=24), linked, N-acetyl-D-glucosamine + 0.0018061 Anteisoheptadecanoyllipoteichoic acid (n=24), linked, D-alanine substituted + 0.0018061 Anteisoheptadecanoyllipoteichoic acid (n=24), linked, glucose substituted + 0.26756 L-alanine + 0.0079397 S-Adenosyl-L-methionine + 0.1934 L-arginine + 0.14833 L-asparagine + 0.14833 L-aspartate + 41.2914 ATP + 0.0079397 calcium(2+) + 0.0079397 Chloride + 0.0085871 cardiolipin (tetraoctadecanoyl, n-C18:0) + 0.0085871 cardiolipin (14-methyl-hexadecanoyl, anteiso-C17) + 0.0085871 cardiolipin (15-methyl-hexadecanoyl, iso-C17) + 0.0079397 Coenzyme A + 0.0079397 Co2+ + 0.026124 CTP + 0.0079397 Cu2+ + 0.056954 L-cysteine + 0.017551 dATP + 0.0093265 dCTP + 0.0093265 dGTP + DNA replication + 0.017551 dTTP + 0.0079397 Flavin adenine dinucleotide oxidized + 0.0079397 Fe2+ + 0.0079397 Fe3+ + 0.261 L-glutamine + 0.261 L-glutamate + 0.40933 Glycine + 0.0018061 glycerol teichoic acid (n=45), linked, unsubstituted + 0.0018061 glycerol teichoic acid (n=45), linked, D-ala substituted + 0.0018061 glycerol teichoic acid (n=45), linked, glucose substituted + 0.0079397 Reduced glutathione + 0.042403 GTP + 41.257 proton + 0.081948 L-histidine + 0.0018061 Isoheptadecanoyllipoteichoic acid (n=24), linked, unsubstituted + 0.0018061 Isoheptadecanoyllipoteichoic acid (n=24), linked, N-acetyl-D-glucosamine + 0.0018061 Isoheptadecanoyllipoteichoic acid (n=24), linked, D-alanine substituted + 0.0018061 Isoheptadecanoyllipoteichoic acid (n=24), linked, glucose substituted + 0.27043 L-isoleucine + 0.0079397 potassium + 0.34746 L-leucine + 0.3237 L-lysine + 0.1135 L-methionine + 0.0079397 magnesium + 0.0079397 Mn2+ + 0.0079397 Menaquinone 8 + 0.0079397 Nicotinamide adenine dinucleotide + 0.0079397 Nicotinamide adenine dinucleotide phosphate + 0.0085871 phosphatidylethanolamine (dioctadecanoyl, n-C18:0) + 0.0085871 Phosphatidylethanolamine (14-methyl-hexadecanoyl, anteiso-C17) + 0.0085871 Phosphatidylethanolamine (15-methyl-hexadecanoyl, iso-C17) + 0.0085871 Phosphatidylglycerol (dioctadecanoyl, n-C18:0) + 0.0085871 Phosphatidylglycerol (14-methyl-hexadecanoyl, anteiso-C17) + 0.0085871 Phosphatidylglycerol (15-methyl-hexadecanoyl, iso-C17) + 0.17619 L-phenylalanine + 0.0079397 Protoheme + 0.16103 L-proline + Protein biosynthesis + 0.0079397 Putrescine + 0.0079397 Pyridoxal 5-phosphate + 0.0079397 Ubiquinone-8 + 0.0079397 Riboflavin + RNA transcription + 0.21675 L-serine + 0.0079397 Siroheme + 0.0079397 sulfate + 0.0079397 Spermidine + 0.0018061 Stearoyllipoteichoic acid (n=24), linked, unsubstituted + 0.0018061 Stearoyllipoteichoic acid (n=24), linked, N-acetyl-D-glucosamine + 0.0018061 Stearoyllipoteichoic acid (n=24), linked, D-alanine substituted + 0.0018061 Stearoyllipoteichoic acid (n=24), linked, glucose substituted + 0.0018061 minor teichoic acid (acetylgalactosamine glucose phosphate, n=30) + 0.0079397 5,6,7,8-Tetrahydrofolate + 0.0079397 Thiamine diphosphate + 0.18684 L-threonine + 0.054496 L-tryptophan + 0.11104 L-tyrosine + 0.0018061 Undecaprenyl diphosphate + 0.028225 UTP + 0.30772 L-valine + 0.0079397 Zinc → 0.0072242 Peptidoglycan polymer (n-1 subunits) + 41.257 ADP + 0.0079397 apoprotein + Produced biomass + 0.0079397 Cobinamide + 0.0079397 5,6-Dimethylbenzimidazole + 45.354 Water + 41.2491 hydrogenphosphate + 0.1849 Diphosphate in the cytosol. bio1, no gene assigned.

Genes: DES36_RS05965, DES36_RS05955, DES36_RS05960, DES36_RS05945, DES36_RS05950, DES36_RS02015, DES36_RS01420